ADP-L-glycero-beta-D-manno-heptose biosynthesis in Bremerella cremea

Class: Nucleotide-sugar biosynthesis. Proteins placed by automatic annotation (unreviewed entries).

Sub-pathway: ADP-L-glycero-beta-D-manno-heptose from D-glycero-beta-D-manno-heptose 7-phosphate
Step 3 of 4: D-glycero-beta-D-manno-heptose 1-phosphate adenylyltransferase (EC 2.7.7.70); D-glycero-beta-D-manno-heptose-7-phosphate kinase (EC 2.7.1.167). Genes: rfaE2 (DTL42_12805, A0A368KTZ1)
  D-glycero-beta-D-manno-heptose 1-phosphate + ATP + H(+) = ADP-D-glycero-beta-D-manno-heptose + diphosphate [RHEA:27465]
  D-glycero-beta-D-manno-heptose 7-phosphate + ATP = D-glycero-beta-D-manno-heptose 1,7-bisphosphate + ADP + H(+) [RHEA:27473]
